Spermidine biosynthesis in Iocasia frigidifontis

Class: Amine and polyamine biosynthesis. Proteins placed by automatic annotation (unreviewed entries).

Sub-pathway: spermidine from putrescine
Step 1 of 1: spermidine synthase (EC 2.5.1.16). Genes: speE (GM661_18550, A0A8A7KEW7)
  S-adenosyl 3-(methylsulfanyl)propylamine + putrescine = S-methyl-5'-thioadenosine + spermidine + H(+) [RHEA:12721]
